Fatty acid beta-oxidation in Lederbergia galactosidilytica

Class: Lipid metabolism. Proteins placed by automatic annotation (unreviewed entries).

Member: 3-hydroxyacyl-CoA dehydrogenase (EC 1.1.1.35). Genes: ABB05_17560 (A0A177ZIS8)
  a (3S)-3-hydroxyacyl-CoA + NAD(+) = a 3-oxoacyl-CoA + NADH + H(+) [RHEA:22432]
